A KEGG organism pathway
Organism: Roseimicrobium sp. ORNL1 (Prokaryotes > Bacteria > Verrucomicrobiota > Roseimicrobium)
The steps and any description are KEGG's general ones. This genome's genes are matched to them by orthology.

## Reactions
  Phenylacetic acid => Phenylacetyl-CoA. ATP + Phenylacetic acid + CoA <=> AMP + Diphosphate + Phenylacetyl-CoA (R02539, EC 6.2.1.30). Catalysed by phenylacetate-CoA ligase: G5S37_08285, G5S37_11850.
  Phenylpyruvate <=> L-Phenylalanine. L-Phenylalanine + 2-Oxoglutarate <=> Phenylpyruvate + L-Glutamate (R00694, EC 2.6.1.1, 2.6.1.9). Catalysed by aspartate aminotransferase: G5S37_17085; histidinol-phosphate aminotransferase: G5S37_13970.
  2-Phenylacetamide => Phenylacetic acid. 2-Phenylacetamide + H2O <=> Phenylacetic acid + Ammonia (R02540, EC 3.5.1.4). Catalysed by amidase: G5S37_16375, G5S37_22260, G5S37_15425.
  L-Phenylalanine => 2-Phenylacetamide. L-Phenylalanine + Oxygen <=> 2-Phenylacetamide + CO2 (R00698, EC 1.11.1.21). Catalysed by catalase-peroxidase: katG (G5S37_16880).
  Phenethylamine <=> Phenylacetaldehyde. Phenethylamine + Oxygen + H2O <=> Phenylacetaldehyde + Ammonia + Hydrogen peroxide (R02613, EC 1.4.3.4). Catalysed by monoamine oxidase: G5S37_23785.

This pathway is Phenylalanine metabolism - Roseimicrobium sp. ORNL1.
KEGG pathway roo00360
Class: Metabolism > Amino acid metabolism
